fucose degradation

Organism: Oryza sativa japonica Nipponbare
Source: RiceCyc 3.0 (computationally predicted pathway/genome database)

Identifier: FUCCAT-PWY
Synonyms: fucose catabolism
Pathway class: Sugars
Linked pathways: L-1,2-propanediol -> transport out of the cell
Expected taxonomic range: Bacteria
Evidence: computational

Steps:
1. L-fucose => L-fuculose (EC 5.3.1.25; FUCISOM-RXN)
   enzyme: transposon protein, putative, CACTA, En/Spm sub-class, encoded by LOC_Os04g05880.1 (LOC_OS04G05880.1)
2. L-fuculose + ATP => fuculose-1-phosphate + ADP (EC 2.7.1.51; FUCULOKIN-RXN)
   no enzyme is linked to this step in the database
3. fuculose-1-phosphate => L-lactaldehyde + dihydroxy-acetone-phosphate (EC 4.1.2.17; FUCPALDOL-RXN)
   no enzyme is linked to this step in the database
4. H2O + NAD+ + L-lactaldehyde => NADH + L-lactate (EC 1.2.1.22; LACTALDDEHYDROG-RXN)
   no enzyme is linked to this step in the database
5. a quinone + L-lactate => a hydroquinone + pyruvate (EC 1.1.5; L-LACTDEHYDROGFMN-RXN)
   no enzyme is linked to this step in the database
6. NADH + L-lactaldehyde => NAD+ + L-1,2-propanediol (EC 1.1.1.77; LACTALDREDUCT-RXN)
   no enzyme is linked to this step in the database
   follows step 3

Genes (15): LOC_Os04g05880.1, LOC_Os12g07810.1, LOC_Os11g08300.1, LOC_Os04g45720.1, LOC_Os02g43194.1, LOC_Os02g43280.1, LOC_Os09g26880.1, LOC_Os07g48920.1, LOC_Os06g39230.1, LOC_Os06g15990.1, LOC_Os05g45960.1, LOC_Os02g49720.1, LOC_Os02g07760.1, LOC_Os01g40870.1, LOC_Os01g40860.1
